IMP biosynthesis via de novo pathway in Dinothrombium tinctorium

Class: Purine metabolism. Proteins placed by automatic annotation (unreviewed entries).

Sub-pathway: 5-amino-1-(5-phospho-D-ribosyl)imidazole from N(2)-formyl-N(1)-(5-phospho-D-ribosyl)glycinamide
Step 2 of 2: phosphoribosylformylglycinamidine cyclo-ligase (EC 6.3.3.1); phosphoribosylamine--glycine ligase (EC 6.3.4.13); phosphoribosylglycinamide formyltransferase 1 (EC 2.1.2.2). Genes: B4U79_14768 (A0A3S3R3Q0)
  2-formamido-N(1)-(5-O-phospho-beta-D-ribosyl)acetamidine + ATP = 5-amino-1-(5-phospho-beta-D-ribosyl)imidazole + ADP + phosphate + H(+) [RHEA:23032]
  5-phospho-beta-D-ribosylamine + glycine + ATP = N(1)-(5-phospho-beta-D-ribosyl)glycinamide + ADP + phosphate + H(+) [RHEA:17453]
  N(1)-(5-phospho-beta-D-ribosyl)glycinamide + (6R)-10-formyltetrahydrofolate = N(2)-formyl-N(1)-(5-phospho-beta-D-ribosyl)glycinamide + (6S)-5,6,7,8-tetrahydrofolate + H(+) [RHEA:15053]

Sub-pathway: 5-amino-1-(5-phospho-D-ribosyl)imidazole-4-carboxamide from 5-amino-1-(5-phospho-D-ribosyl)imidazole-4-carboxylate
Step 2 of 2: adenylosuccinate lyase (EC 4.3.2.2). Genes: B4U79_04109 (A0A443RIR4)
  (2S)-2-[5-amino-1-(5-phospho-beta-D-ribosyl)imidazole-4-carboxamido]succinate = 5-amino-1-(5-phospho-beta-D-ribosyl)imidazole-4-carboxamide + fumarate [RHEA:23920]
  N(6)-(1,2-dicarboxyethyl)-AMP = fumarate + AMP [RHEA:16853]

Sub-pathway: IMP from 5-formamido-1-(5-phospho-D-ribosyl)imidazole-4-carboxamide
Step 1 of 1: IMP cyclohydrolase (EC 3.5.4.10); phosphoribosylaminoimidazolecarboxamide formyltransferase (EC 2.1.2.3). Genes: B4U79_16077 (A0A3S4RCW0)
  IMP + H2O = 5-formamido-1-(5-phospho-D-ribosyl)imidazole-4-carboxamide [RHEA:18445]
  (6R)-10-formyltetrahydrofolate + 5-amino-1-(5-phospho-beta-D-ribosyl)imidazole-4-carboxamide = 5-formamido-1-(5-phospho-D-ribosyl)imidazole-4-carboxamide + (6S)-5,6,7,8-tetrahydrofolate [RHEA:22192]
  10-formyldihydrofolate + 5-amino-1-(5-phospho-beta-D-ribosyl)imidazole-4-carboxamide = 5-formamido-1-(5-phospho-D-ribosyl)imidazole-4-carboxamide + 7,8-dihydrofolate [RHEA:59144]

Sub-pathway: N(1)-(5-phospho-D-ribosyl)glycinamide from 5-phospho-alpha-D-ribose 1-diphosphate
Step 1 of 2: amidophosphoribosyltransferase (EC 2.4.2.14). Genes: B4U79_15842 (A0A443QS50)
  5-phospho-beta-D-ribosylamine + L-glutamate + diphosphate = 5-phospho-alpha-D-ribose 1-diphosphate + L-glutamine + H2O [RHEA:14905]

Not placed at a step:
Other members. Genes: B4U79_15845 (A0A3S3P5V1)
